One subsystem of EMBL GEMs Pedobacter agri PB92, a genome-scale metabolic model of Pedobacter agri PB92: 6 reactions and 2 genes.
The model file names no subsystems; reactions are grouped by the subsystem or pathway that their identifiers have in BiGG, VMH, KEGG or MetaCyc, so a group may be only a fragment of its pathway.

- Flavin adenine dinucleotide reduced + O2 + 4-Hydroxyphenylacetate => Flavin adenine dinucleotide oxidized + H2O + 3-4-Dihydroxyphenylacetate in the cytosol. 4 hydroxyphenylacetate 3 monooxygenase FADH2 (EC 1.14.14.9), no gene assigned.
- O2 + 3-4-Dihydroxyphenylacetate => H+ + 2-Hydroxy-5-carboxymethylmuconate-Semialdehyde in the cytosol. 3 4 dihydroxyphenylacetate 2 3 dioxygenase (EC 1.13.11.15), no gene assigned.
- 5-Carboxymethyl-2-hydroxymuconate => 5-Carboxy-2-oxohept-3-enedioate in the cytosol. 5 carboxymethyl 2 hydroxymuconate delta isomerase (EC 5.3.3.10), encoded by OQZ29_RS15205.
- H+ + 5-Carboxy-2-oxohept-3-enedioate => CO2 + 2-Hydroxyhepta-2-4-dienedioate in the cytosol. 5 carboxy 2 oxohept 3 enedioate decarboxylation, encoded by OQZ29_RS15465.
- H2O + 2-Hydroxyhepta-2-4-dienedioate => 4-Hydroxy-2-ketopimelate in the cytosol. 2hh24dd hydratase, no gene assigned.
- 4-Hydroxy-2-ketopimelate => Pyruvate + Succinic semialdehyde in the cytosol. 4h2kpi Lyase (EC 4.1.2.52), no gene assigned.

Genes: OQZ29_RS15205, OQZ29_RS15465

Subsystem: 4 hydroxyphenylacetate catabolism